Carbon fixation pathways in prokaryotes - Bartonella apihabitans
KEGG pathway bapa00720
Organism: Bartonella apihabitans (Prokaryotes > Bacteria > Alphaproteobacteria > Bartonella)
Derived from the reference map by orthology, which does not show that the pathway is active here.
Class: Metabolism > Energy metabolism

Carbon fixation is an important pathway for autotrophs living in various environments. Plants and cyanobacteria fix CO2 as organic compounds using solar energy mainly by the reductive pentose phosphate cycle (also called Calvin cycle, Calvin-Benson cycle, or Calvin-Benson-Bassham cycle). There are, at least, five additional carbon fixation pathways known to exist in autotrophic bacteria and archaea, which differ in reducing compounds, energy source, and oxygen sensitivity of enzymes. (i) The reductive citric acid cycle (Arnon-Buchanan cycle) is found in microaerophiles and anaerobes, such as green sulfur bacteria. In one complete turn of this cycle, four molecules of CO2 are fixed by the enzymes that are sensitive to oxygen, resulting in the production of one molecule of oxaloacetate, which is itself an intermediate of the cycle. (ii) The reductive acetyl-CoA pathway (Wood-Ljungdahl pathway) is found in strictly anaerobic bacteria and archaea (Proteobacteria, Planctomycetes, Spirochaetes, and Euryarchaeota), some of which are methane-forming. A bifunctional enzyme, carbon monoxide dehydrogenase/acetyl-CoA synthase, catalyzes the reactions from CO2 to CO and from CO2 to a methyl group, and then to generate acetyl-CoA. (iii) The 3-hydroxypropionate bicycle is found in some green non-sulphur bacteria of the family Chloroflexaceae. In one complete turn of this bicycle, three molecules of bicarbonate are converted into one molecule of pyruvate. In addition, this bicycle provides the secondary benefit of useful intermediates for biosynthesis: acetyl-CoA, glyoxylate, and succinyl-CoA. (iv) The hydroxypropionate-hydroxybutyrate cycle is found in aerobic Crenarchaeota, Acidianus, Metallosphaera, and Sulfolobales. Some of the intermediates and the carboxylation reactions are the same as in the 3-hydroxypropionate bicycle. One complete turn of this cycle generates two molecules of acetyl-CoA, one of which is reutilized in the the cycle and the other is removed for cell material biosynthesis. (v) The dicarboxylate-hydroxybutyrate cycle was named after its intermediates: succinate (a kind of dicarboxylate) and hydroxybutyrate. This cycle has been found only in Ignicoccus hospitals, a strictly anaerobic hyperthermophilic archaea. Recent genome study suggests that this cycle may exist in Desulfurococcales (to which Ignicoccus belongs) and Thermoproteales (a taxon close to the origin of archaea). The first half of the cycle, from acetyl-CoA to succinate-CoA, corresponds to the reductive citric acid cycle and the latter half of the cycle, from succinate-CoA to two molecules of acetyl-CoA, corresponds to the hydroxypropionate-hydroxybutyrate cycle.

Phosphate acetyltransferase-acetate kinase pathway, acetyl-CoA => acetate (module M00579, complete in this genome):
1. Acetyl-CoA <=> Acetyl phosphate. Acetyl-CoA + Orthophosphate <=> CoA + Acetyl phosphate (R00230, EC 2.3.1.8). Catalysed by phosphate acetyltransferase: BBC0178_021740.
2. Acetyl phosphate <=> Acetate. ATP + Acetate <=> ADP + Acetyl phosphate (R00315, EC 2.7.2.1). Catalysed by acetate kinase: BBC0178_021730.

Reductive citrate cycle (Arnon-Buchanan cycle) (module M00173, partly present):
1. Acetyl-CoA => Pyruvate. Reaction R01196 or R10866. No gene is listed for this step.
2. Pyruvate => Phosphoenolpyruvate. ATP + Pyruvate + Orthophosphate <=> AMP + Phosphoenolpyruvate + Diphosphate (R00206, EC 2.7.9.1). Catalysed by pyruvate, orthophosphate dikinase: BBC0178_007330.
3. Phosphoenolpyruvate => Oxaloacetate. Reaction R00345. No gene is listed for this step.
4. Oxaloacetate => (S)-Malate. (S)-Malate + NAD+ <=> Oxaloacetate + NADH + H+ (R00342, EC 1.1.1.37). Catalysed by malate dehydrogenase: BBC0178_022950.
5. (S)-Malate <=> Fumarate. (S)-Malate <=> Fumarate + H2O (R01082, EC 4.2.1.2). Catalysed by fumarate hydratase, class II: BBC0178_004900.
6. Fumarate <=> Succinate. Quinone + Succinate <=> Hydroquinone + Fumarate (R02164, EC 1.3.5.1). Catalysed by succinate dehydrogenase flavoprotein subunit: BBC0178_021950; succinate dehydrogenase iron-sulfur subunit: BBC0178_021940; succinate dehydrogenase cytochrome b subunit: BBC0178_021970; succinate dehydrogenase membrane anchor subunit: BBC0178_021960.
7. Succinate => Succinyl-CoA. ATP + Succinate + CoA <=> ADP + Orthophosphate + Succinyl-CoA (R00405, EC 6.2.1.5). Catalysed by succinyl-CoA synthetase alpha subunit: BBC0178_022930; succinyl-CoA synthetase beta subunit: BBC0178_022940.
8. Succinyl-CoA => 2-Oxoglutarate. Reaction R01197. No gene is listed for this step.
9. 2-Oxoglutarate => Isocitrate. Isocitrate + NADP+ <=> 2-Oxoglutarate + CO2 + NADPH + H+ (R00267, EC 1.1.1.42). Catalysed by isocitrate dehydrogenase: BBC0178_013610.
10. Isocitrate => cis-Aconitate. Isocitrate <=> cis-Aconitate + H2O (R01900, EC 4.2.1.3). Catalysed by aconitate hydratase A / 2-methylisocitrate dehydratase: BBC0178_002660.
11. cis-Aconitate => Citrate. Citrate <=> cis-Aconitate + H2O (R01325, EC 4.2.1.3). Catalysed by aconitate hydratase A / 2-methylisocitrate dehydratase: BBC0178_002660.
12. Citrate => (3S)-Citryl-CoA. Reaction R01322. No gene is listed for this step.
13. (3S)-Citryl-CoA => Oxaloacetate + Acetyl-CoA. Reaction R00354. No gene is listed for this step.

Further reactions:
  Acetyl-CoA => Malonyl-CoA. ATP + Acetyl-CoA + HCO3- <=> ADP + Orthophosphate + Malonyl-CoA (R00742, EC 6.4.1.2). Catalysed by acetyl-CoA carboxylase, biotin carboxylase subunit: BBC0178_013510; acetyl-CoA carboxylase carboxyl transferase subunit alpha: BBC0178_000330; acetyl-CoA carboxylase carboxyl transferase subunit beta: BBC0178_001950.
  (S)-Methylmalonyl-CoA => (R)-Methylmalonyl-CoA. (R)-Methylmalonyl-CoA <=> (S)-Methylmalonyl-CoA (R02765, EC 5.1.99.1). Catalysed by methylmalonyl-CoA/ethylmalonyl-CoA epimerase: BBC0178_000480.
  (R)-Methylmalonyl-CoA <=> Succinyl-CoA (R00833, EC 5.4.99.2). Catalysed by methylmalonyl-CoA mutase: BBC0178_000490, BBC0178_007400.
  Acetoacetyl-CoA => Acetyl-CoA. 2 Acetyl-CoA <=> CoA + Acetoacetyl-CoA (R00238, EC 2.3.1.9). Catalysed by acetyl-CoA C-acetyltransferase: BBC0178_002380.
  Formate + Tetrahydrofolate => 10-Formyltetrahydrofolate. Tetrahydrofolate + Formate + ATP <=> ADP + Orthophosphate + 10-Formyltetrahydrofolate (R00943, EC 6.3.4.3). Catalysed by formate--tetrahydrofolate ligase: BBC0178_016740.
  10-Formyltetrahydrofolate => 5,10-Methenyltetrahydrofolate. 5,10-Methenyltetrahydrofolate + H2O <=> 10-Formyltetrahydrofolate + H+ (R01655, EC 3.5.4.9). Catalysed by methylenetetrahydrofolate dehydrogenase (NADP+) / methenyltetrahydrofolate cyclohydrolase: BBC0178_019740.
  5,10-Methenyltetrahydrofolate => 5,10-Methylenetetrahydrofolate. 5,10-Methylenetetrahydrofolate + NADP+ <=> 5,10-Methenyltetrahydrofolate + NADPH (R01220, EC 1.5.1.5). Catalysed by methylenetetrahydrofolate dehydrogenase (NADP+) / methenyltetrahydrofolate cyclohydrolase: BBC0178_019740.
  5,10-Methylenetetrahydrofolate => 5-Methyltetrahydrofolate. 5-Methyltetrahydrofolate + NAD+ <=> 5,10-Methylenetetrahydrofolate + NADH + H+ (R07168, EC 1.5.1.54). Catalysed by methylenetetrahydrofolate reductase (NADH): BBC0178_015340.
  Acetate => Acetyl-CoA. ATP + Acetate + CoA <=> AMP + Diphosphate + Acetyl-CoA (R00235, EC 6.2.1.1). Catalysed by acetyl-CoA synthetase: BBC0178_021720.

Modules complete in this genome:
  Phosphate acetyltransferase-acetate kinase pathway, acetyl-CoA => acetate (M00579)
